L-phenylalanine biosynthesis in Flavobacterium limicola

Class: Amino-acid biosynthesis. Proteins placed by automatic annotation (unreviewed entries).

Sub-pathway: phenylpyruvate from prephenate
Step 1 of 1: prephenate dehydratase (EC 4.2.1.51). Genes: BC952_0034 (A0A495S3M7)
  prephenate + H(+) = 3-phenylpyruvate + CO2 + H2O [RHEA:21648]
